DTDP-L-rhamnose biosynthesis in Helicobacter macacae MIT 99-5501

Class: Carbohydrate biosynthesis. Proteins placed by automatic annotation (unreviewed entries).

Member: dTDP-4-dehydrorhamnose 3,5-epimerase (EC 5.1.3.13). Genes: HMPREF2086_00062 (V8CBI2)
  dTDP-4-dehydro-6-deoxy-alpha-D-glucose = dTDP-4-dehydro-beta-L-rhamnose [RHEA:16969]
Member: dTDP-4-dehydrorhamnose reductase (EC 1.1.1.133). Genes: HMPREF2086_00063 (V8CCI0)
  dTDP-beta-L-rhamnose + NADP(+) = dTDP-4-dehydro-beta-L-rhamnose + NADPH + H(+) [RHEA:21796]
